Pathway: Vitamin B6 metabolism - Chromobacterium phragmitis IIBBL 274-1
KEGG pathway chrb00750
Organism: Chromobacterium phragmitis IIBBL 274-1 (Prokaryotes > Bacteria > Betaproteobacteria > Chromobacterium)
Derived from the reference map by orthology, which does not show that the pathway is active here.
Class: Metabolism > Metabolism of cofactors and vitamins

Pyridoxal phosphate biosynthesis, erythrose-4P => pyridoxal-P (module M00124, partly present)
1) D-Erythrose 4-phosphate <=> 4-Phospho-D-erythronate. Reaction R01825. No gene is listed for this step.
2) 4-Phospho-D-erythronate <=> 2-Oxo-3-hydroxy-4-phosphobutanoate. Reaction R04210. No gene is listed for this step.
3) 2-Oxo-3-hydroxy-4-phosphobutanoate <=> O-Phospho-4-hydroxy-L-threonine. O-Phospho-4-hydroxy-L-threonine + 2-Oxoglutarate <=> 2-Oxo-3-hydroxy-4-phosphobutanoate + L-Glutamate (R05085, EC 2.6.1.52). Catalysed by phosphoserine aminotransferase: DK843_01760.
4) O-Phospho-4-hydroxy-L-threonine => 2-Amino-3-oxo-4-phosphonooxybutyrate. O-Phospho-4-hydroxy-L-threonine + NAD+ <=> 2-Amino-3-oxo-4-phosphonooxybutyrate + NADH + H+ (R05681, EC 1.1.1.262). Catalysed by 4-hydroxythreonine-4-phosphate dehydrogenase: pdxA (DK843_15765).
5) 2-Amino-3-oxo-4-phosphonooxybutyrate => 3-Amino-2-oxopropyl phosphate. 2-Amino-3-oxo-4-phosphonooxybutyrate <=> 3-Amino-2-oxopropyl phosphate + CO2 (R07406, EC 1.1.1.262). Catalysed by 4-hydroxythreonine-4-phosphate dehydrogenase: pdxA.
6) 3-Amino-2-oxopropyl phosphate => Pyridoxine phosphate. 3-Amino-2-oxopropyl phosphate + 1-Deoxy-D-xylulose 5-phosphate <=> Pyridoxine phosphate + Orthophosphate + 2 H2O (R05838, EC 2.6.99.2). Catalysed by pyridoxine 5-phosphate synthase: DK843_00605.
7) Pyridoxine phosphate => Pyridoxal phosphate. Pyridoxine phosphate + Oxygen <=> Hydrogen peroxide + Pyridoxal phosphate (R00278, EC 1.4.3.5). Catalysed by pyridoxamine 5'-phosphate oxidase: pdxH (DK843_14610).

Further reactions
O-Phospho-4-hydroxy-L-threonine => 4-Hydroxy-L-threonine. O-Phospho-4-hydroxy-L-threonine + H2O <=> 4-Hydroxy-L-threonine + Orthophosphate (R05086, EC 4.2.3.1). Catalysed by threonine synthase: DK843_17950.
Pyridoxal phosphate => Pyridoxal. Pyridoxal phosphate + H2O <=> Pyridoxal + Orthophosphate (R00173, EC 3.1.3.74). Catalysed by sugar-phosphatase / pyridoxal phosphatase: DK843_17835.
Pyridoxine <=> Pyridoxal. Pyridoxine + Oxygen <=> Pyridoxal + Hydrogen peroxide (R01711, EC 1.4.3.5). Catalysed by pyridoxamine 5'-phosphate oxidase: pdxH.
Pyridoxine phosphate => Pyridoxine. Pyridoxine + Orthophosphate <=> Pyridoxine phosphate + H2O (R01911, EC 3.1.3.74). Catalysed by sugar-phosphatase / pyridoxal phosphatase: DK843_17835.
Pyridoxamine phosphate => Pyridoxal phosphate. Pyridoxamine phosphate + H2O + Oxygen <=> Pyridoxal phosphate + Ammonia + Hydrogen peroxide (R00277, EC 1.4.3.5). Catalysed by pyridoxamine 5'-phosphate oxidase: pdxH.
Pyridoxamine <=> Pyridoxal. Pyridoxamine + H2O + Oxygen <=> Pyridoxal + Ammonia + Hydrogen peroxide (R01710, EC 1.4.3.5). Catalysed by pyridoxamine 5'-phosphate oxidase: pdxH.
